# DNA replication - Candidatus Tremblaya phenacola
KEGG pathway tpj03030
Organism: Candidatus Tremblaya phenacola (Prokaryotes > Bacteria > Betaproteobacteria > Tremblayella)
Derived from the reference map by orthology, which does not show that the pathway is active here.
Class: Genetic Information Processing > Replication and repair

[Genes]
dnaQ (TPPAVE_122): DNA polymerase iii, epsilon subunit [K02342; EC 2.7.7.7]
dnaE (TPPAVE_058): DNA polymerase III subunit alpha [K02337; EC 2.7.7.7]
dnaX (TPPAVE_135): DNA polymerase III subunit tau [K02343; EC 2.7.7.7]
dnaB (TPPAVE_112): replicative DNA helicase [K02314; EC 5.6.2.3]
ssb (TPPAVE_136): single-strand binding protein [K03111]
